Organism: Vanilla planifolia
Source: MapMan bin assignment (PLAZA 5.0)

Maltose transporter (1):
HPP92_022764

Glucose transporter (1):
HPP92_004795

MapMan bin: Carbohydrate metabolism > starch metabolism > degradation > sugar translocation
Identifier: 3.2.3.4
Parent bin: Carbohydrate metabolism > starch metabolism > degradation
Child terms with annotated genes: Carbohydrate metabolism > starch metabolism > degradation > sugar translocation > maltose transporter (MEX) (1); Carbohydrate metabolism > starch metabolism > degradation > sugar translocation > glucose transporter (GlcT) (1)
